Organism: Quercus lobata
Source: MapMan bin assignment (PLAZA 5.0)

Genes assigned to this bin (2):
- LOC115954058 (uncharacterized LOC115954058)
- LOC115955159 (uncharacterized LOC115955159)

MapMan bin: Cytoskeleton organisation > microtubular network > microtubule dynamics > microtubule (MT) plus-end-tracking > MT plus-end-tracking protein (GPT)
Identifier: 20.1.5.1.2
Parent bin: Cytoskeleton organisation > microtubular network > microtubule dynamics > microtubule (MT) plus-end-tracking
